Phytohormone action > auxin > perception and signal transduction > substrate adaptor of regulatory SCF ubiquitin ligase (TIR1/AFB)
Glycine max, MapMan bin assignment (MapMan store resource 533)

Identifier: 11.2.2.1
Parent bin: Phytohormone action > auxin > perception and signal transduction

Genes assigned to this bin (14):
TIR1A, TIR1C, TIR1D, AFB3B, LOC100799915, LOC100802672, LOC100788040, LOC100807836, TIR1B, AFB3A, LOC100808522, LOC100788342, LOC100776213, LOC100775877
